Glycerol degradation I

Organism: Arabidopsis halleri
Source: Plant Reactome R-AHA-1119321; GO: glycerol catabolic process (GO:0019563)

Inferred computationally, by protein orthology, from the curated rice pathway; names of forms and residue numbers follow that pathway's proteins.

Parent pathway: Carbohydrate metabolism

Steps in order:

(1) Glycerol kinase
ATP + Glycerol → ADP + G3P
Compartment: cytosol
Catalysed by: glycerol kinase, glycerol kinase activity (EC 2.7.1.30)
Where:
  G3P = sn-glycerol 3-phosphate(2-)
  glycerol kinase = any of g01608, g04194
Next: step 2

(2) Glycerol-3-phosphate dehydrogenase
G3P + ubiquinone → DHAP + ubiquinol
Compartment: cytosol
Catalysed by: g06009, glycerol-3-phosphate dehydrogenase (quinone) activity (EC 1.1.5.3)
Where:
  ubiquinone = ubiquinones
  DHAP = glycerone phosphate(2-)

Participating genes (3): g01608, g04194, g06009